Organism: Rattus norvegicus (translated from human by orthology)

Regulation collected from pathway and interaction resources:
Foxp3 regulates transcription of [this gene product] [HTRIdb; PMID 20554955]
Binding partners, no direction known: Smad9 [HPRD, SPIKE; PMID 15231748, 16189514]

Target: Mgat1
Identifier: Q09325
Protein name: Alpha-1,3-mannosyl-glycoprotein 2-beta-N-acetylglucosaminyltransferase